Myxococcales bacterium MSr11368
===============================

Carbohydrate-active enzymes of this genome, by CAZy family (locus or protein name [GenBank protein]).
Taxonomy ID: 2904599
Lineage: cellular organisms; Bacteria; Pseudomonadati; Myxococcota; Myxococcia; Myxococcales; unclassified Myxococcales
Glycoside Hydrolases (GH) in 172 proteins; GlycosylTransferases (GT) in 57 proteins; Polysaccharide Lyases (PL) in 11 proteins; Carbohydrate Esterases (CE) in 7 proteins; Carbohydrate-Binding Modules (CBM) in 64 proteins

GH1 (2): LV483_50815 [WXA84216.1]; LV483_04475 [WXA85545.1]
GH2 (9): LV483_20005 [WXA88545.1]; LV483_01645 [WXA85012.1]; LV483_33765 (fragment) [WXA80907.1]; LV483_05975 [WXA85827.1]; LV483_53035 [WXA84647.1]; LV483_14295 [WXA87447.1]; LV483_04135 [WXA85479.1]; LV483_32525 [WXA80667.1]; LV483_31260 [WXA80419.1]
GH2+CBM42+CBM42 (1): LV483_01105 [WXA84905.1]
GH3 (8): LV483_22885 (NagZ) [WXA89101.1]; LV483_38090 [WXA81746.1]; LV483_06320 [WXA85894.1]; LV483_27565 [WXA79704.1]; LV483_03075 [WXA85273.1]; LV483_10985 [WXA86799.1]; LV483_32440 [WXA80651.1]; LV483_00505 [WXA84790.1]
GH3+CBM13 (1): LV483_10825 [WXA86769.1]
GH3+CBM6 (2): LV483_32190 [WXA80602.1]; LV483_27940 [WXA79778.1]
GH5 (3): LV483_02160 [WXA85112.1]; LV483_51445 [WXA84341.1]; LV483_45145 [WXA83121.1]
GH6 (1): LV483_03330 [WXA85324.1]
GH9 (1): LV483_27400 [WXA79671.1]
GH12 (1): LV483_32195 [WXA80603.1]
GH13 (8): LV483_05590 [WXA85751.1]; LV483_07340 (TreZ) [WXA86092.1]; LV483_27580 [WXA79707.1]; LV483_31670 [WXA80499.1]; LV483_20460 (TreZ) [WXA88634.1]; LV483_31220 [WXA80411.1]; LV483_28160 [WXA79822.1]; LV483_04325 [WXA85515.1]
GH13+GH13 (1): LV483_20465 (GlgX) [WXA88635.1]
GH15 (1): LV483_46720 [WXA83424.1]
GH16 (3): LV483_35775 [WXA81299.1]; LV483_28480 [WXA79881.1]; LV483_50165 [WXA84087.1]
GH16+CBM13 (1): LV483_29485 [WXA80074.1]
GH18 (8): LV483_26540 [WXA79503.1]; LV483_01970 [WXA85076.1]; LV483_26765 [WXA79546.1]; LV483_02545 [WXA85187.1]; LV483_00300 [WXA84749.1]; LV483_41385 [WXA82383.1]; LV483_48880 [WXA83838.1]; LV483_37240 [WXA81584.1]
GH18+CBM5 (1): LV483_48510 [WXA83764.1]
GH19 (1): LV483_03270 [WXA85312.1]
GH20 (5): LV483_01010 [WXA84887.1]; LV483_38450 [WXA81817.1]; LV483_00545 [WXA84797.1]; LV483_26205 [WXA79438.1]; LV483_11740 [WXA86946.1]
GH20+CBM32 (1): LV483_04200 [WXA85492.1]
GH23 (3): LV483_44570 (fragment) [WXA83010.1]; LV483_42265 [WXA82555.1]; LV483_42555 [WXA82613.1]
GH23+CBM50 (1): LV483_37300 [WXA81594.1]
GH23+CBM50+CBM50 (1): LV483_04930 [WXA85635.1]
GH25 (2): LV483_01835 [WXA85050.1]; LV483_36130 [WXA81369.1]
GH26 (1): LV483_29085 [WXA79995.1]
GH27+CBM35+CBM13 (1): LV483_27585 [WXA79708.1]
GH27+CBM51 (4): LV483_43645 [WXA82827.1]; LV483_00150 [WXA84720.1]; LV483_25435 [WXA89598.1]; LV483_29520 [WXA80081.1]
GH27+CBM51+CBM32 (1): LV483_32130 [WXA80590.1]
GH28 (1): LV483_29935 [WXA80160.1]
GH29 (2): LV483_43785 [WXA82854.1]; LV483_44070 [WXA82911.1]
GH29+CBM32 (1): LV483_37515 [WXA81637.1]
GH30 (1): LV483_13810 [WXA87351.1]
GH31 (4): LV483_28190 [WXA79828.1]; LV483_32165 [WXA80597.1]; LV483_08030 [WXA86228.1]; LV483_01590 [WXA85001.1]
GH32+CBM66 (1): LV483_48025 [WXA83669.1]
GH33 (1): LV483_14305 [WXA87449.1]
GH35 (2): LV483_46295 [WXA83341.1]; LV483_19785 [WXA88503.1]
GH39 (1): LV483_48195 [WXA83703.1]
GH43 (3): LV483_02015 [WXA85085.1]; LV483_33730 [WXA80900.1]; LV483_25065 [WXA89527.1]
GH57 (1): LV483_52375 [WXA84519.1]
GH63 (2): LV483_29525 [WXA80082.1]; LV483_48015 (fragment) [WXA83667.1]
GH64 (1): LV483_01675 [WXA85018.1]
GH65 (1): LV483_07885 [WXA86199.1]
GH71 (2): LV483_27150 [WXA79622.1]; LV483_03500 [WXA85356.1]
GH75 (1): LV483_25665 [WXA89644.1]
GH76 (1): LV483_47290 [WXA83535.1]
GH77 (3): LV483_05595 [WXA85752.1]; LV483_19150 (MalQ) [WXA88381.1]; LV483_13395 (MalQ) [WXA87269.1]
GH87 (1): LV483_04290 [WXA85508.1]
GH87+CBM32 (3): LV483_50595 [WXA84172.1]; LV483_01240 [WXA84932.1]; LV483_25230 [WXA89557.1]
GH88 (3): LV483_33455 [WXA80846.1]; LV483_14995 [WXA87584.1]; LV483_29930 [WXA80159.1]
GH89 (1): LV483_13965 (fragment) [WXA87382.1]
GH92 (6): LV483_53000 [WXA84640.1]; LV483_42095 [WXA82522.1]; LV483_41415 [WXA82389.1]; LV483_03200 [WXA85298.1]; LV483_23960 [WXA89312.1]; LV483_47695 [WXA83605.1]
GH92+CBM32+CBM13 (1): LV483_00555 [WXA84799.1]
GH94 (1): LV483_04165 [WXA85485.1]
GH95 (3): LV483_28390 [WXA79863.1]; LV483_29010 [WXA79980.1]; LV483_00980 [WXA84881.1]
GH97 (1): LV483_43895 [WXA82876.1]
GH99 (1): LV483_48830 [WXA83828.1]
GH104 (1): LV483_27570 [WXA79705.1]
GH105 (3): LV483_50415 [WXA84136.1]; LV483_50605 [WXA84174.1]; LV483_00770 [WXA84840.1]
GH106 (1): LV483_49365 [WXA83928.1]
GH113 (1): LV483_45880 [WXA83262.1]
GH114 (1): LV483_15985 [WXA87771.1]
GH116+CBM38+GH116 (1): LV483_15450 [WXA87671.1]
GH123 (1): LV483_37170 [WXA81570.1]
GH128 (1): LV483_33715 [WXA80898.1]
GH141 (1): LV483_24860 [WXA89487.1]
GH142+CBMnc (1): LV483_47975 [WXA83659.1]
GH166+CE21 (1): LV483_07485 [WXA86120.1]
GH171 (3): LV483_10230 [WXA86653.1]; LV483_07440 (fragment) [WXA86111.1]; LV483_40815 [WXA82273.1]
GH172 (1): LV483_00155 (fragment) [WXA84721.1]
GH176 (1): LV483_29510 [WXA80079.1]
GH195 (1): LV483_13785 [WXA87347.1]
GH195+CBM32 (1): LV483_05500 [WXA85733.1]
GHnc (7): LV483_03480 [WXA85352.1]; LV483_41330 [WXA82372.1]; LV483_20750 [WXA88690.1]; LV483_49560 [WXA83967.1]; LV483_07480 [WXA86119.1]; LV483_12245 [WXA87042.1]; LV483_18085 [WXA88174.1]
GT1 (4): LV483_10080 (fragment) [WXA86623.1]; LV483_24265 [WXA89372.1]; LV483_30800 [WXA80329.1]; LV483_27425 [WXA79676.1]
GT1+GT4 (1): LV483_08510 (fragment) [WXA86322.1]
GT2 (12): LV483_24320 [WXA89382.1]; LV483_13340 [WXA87258.1]; LV483_42860 [WXA82672.1]; LV483_45790 [WXA83245.1]; LV483_45855 [WXA83257.1]; LV483_32085 [WXA80581.1]; LV483_30125 [WXA80197.1]; LV483_15870 [WXA87749.1]; LV483_45700 (fragment) [WXA83229.1]; LV483_43530 [WXA82804.1]; LV483_38260 [WXA81780.1]; LV483_51910 [WXA84429.1]
GT4 (17): LV483_30175 [WXA80207.1]; LV483_39105 (fragment) [WXA81941.1]; LV483_21945 [WXA88918.1]; LV483_14145 [WXA87417.1]; LV483_38075 (fragment) [WXA81743.1]; LV483_21920 [WXA88914.1]; LV483_07515 (PelF) [WXA86126.1]; LV483_14170 [WXA87422.1]; LV483_38080 [WXA81744.1]; LV483_29505 [WXA80078.1]; LV483_14190 (fragment) [WXA87426.1]; LV483_14210 [WXA87430.1]; LV483_21905 [WXA88911.1]; LV483_12575 [WXA87108.1]; LV483_21900 [WXA88910.1]; LV483_36680 [WXA81475.1]; LV483_14180 [WXA87424.1]
GT5 (2): LV483_16695 (GlgA) [WXA87910.1]; LV483_10820 [WXA86768.1]
GT9 (1): LV483_45730 [WXA83235.1]
GT19 (1): LV483_21055 (LpxB) [WXA88748.1]
GT20 (2): LV483_08650 [WXA86350.1]; LV483_46380 [WXA83358.1]
GT21 (1): LV483_16980 [WXA87960.1]
GT28 (2): LV483_39155 (MurG) [WXA81951.1]; LV483_48150 [WXA83694.1]
GT35 (1): LV483_18915 (GlgP) [WXA88337.1]
GT51 (3): LV483_44280 [WXA82952.1]; LV483_47660 [WXA83599.1]; LV483_18815 (PbpC) [WXA88318.1]
GT87 (1): LV483_51030 [WXA84259.1]
GT89 (1): LV483_15470 [WXA87675.1]
GT119 (2): LV483_36420 (RodA) [WXA81423.1]; LV483_39160 (FtsW) [WXA81952.1]
GTnc (5): LV483_39690 [WXA82056.1]; LV483_08505 (fragment) [WXA86321.1]; LV483_24955 [WXA89506.1]; LV483_38250 [WXA81778.1]; LV483_14160 [WXA87420.1]
PL6 (1): LV483_48035 [WXA83671.1]
PL7 (2): LV483_07250 [WXA86074.1]; LV483_22500 [WXA89027.1]
PL20 (1): LV483_28030 [WXA79796.1]
PL31 (1): LV483_03695 [WXA85395.1]
PL31+CBM32 (1): LV483_51605 [WXA84371.1]
PL34 (1): LV483_19395 [WXA88426.1]
PL38 (1): LV483_24865 [WXA89488.1]
PLnc (3): LV483_33115 [WXA80778.1]; LV483_15000 [WXA87585.1]; LV483_44590 [WXA83014.1]
CE3 (2): LV483_00910 [WXA84867.1]; LV483_00905 [WXA84866.1]
CE4 (3): LV483_22720 (fragment) [WXA89794.1]; LV483_52330 [WXA84510.1]; LV483_45875 [WXA83261.1]
CE9 (1): LV483_00280 (NagA) [WXA84745.1]
CBM2+GH18 (3): LV483_50615 [WXA84176.1]; LV483_02025 [WXA85087.1]; LV483_31515 [WXA80468.1]
CBM6+CBM6 (1): LV483_28445 [WXA79874.1]
CBM6+GH87 (1): LV483_02340 [WXA85147.1]
CBM12+GH18 (2): LV483_25655 [WXA89642.1]; LV483_43540 [WXA82806.1]
CBM13 (4): LV483_01270 [WXA84938.1]; LV483_27765 [WXA79744.1]; LV483_25965 [WXA89703.1]; LV483_02365 [WXA85152.1]
CBM13+GH18 (1): LV483_29490 [WXA80075.1]
CBM13+GH55 (1): LV483_43370 [WXA82773.1]
CBM16+GH18 (1): LV483_50610 [WXA84175.1]
CBM32 (2): LV483_49920 [WXA84039.1]; LV483_26545 [WXA79504.1]
CBM32+CBM32+GH3 (1): LV483_14045 [WXA87398.1]
CBM32+GH2 (1): LV483_02230 [WXA85125.1]
CBM32+GH55 (1): LV483_28475 [WXA79880.1]
CBM32+GH64 (1): LV483_41605 [WXA82427.1]
CBM32+GH92 (1): LV483_00510 [WXA84791.1]
CBM35 (2): LV483_13730 [WXA87336.1]; LV483_00775 [WXA84841.1]
CBM35+GH5 (1): LV483_07275 (fragment) [WXA86079.1]
CBM42+GH43 (1): LV483_50050 (fragment) [WXA84064.1]
CBM48+GH13 (2): LV483_05580 (GlgB) [WXA85749.1]; LV483_13400 (GlgX) [WXA87270.1]
CBM50 (2): LV483_42765 [WXA82653.1]; LV483_31850 [WXA80535.1]
CBM56+GH16 (1): LV483_02050 [WXA85092.1]
CBM56+GH64 (1): LV483_27325 [WXA79657.1]
CBM63 (1): LV483_00625 [WXA84812.1]
CBM67+CBMnc+GH78 (1): LV483_01400 [WXA84964.1]
CBMnc (1): LV483_14140 [WXA87416.1]
CBMnc+GH87 (1): LV483_50175 [WXA84089.1]